CTP biosynthesis via salvage pathway in Kroppenstedtia eburnea

Class: Pyrimidine metabolism. Proteins placed by automatic annotation (unreviewed entries).

Sub-pathway: CTP from cytidine
Step 1 of 3: uridine/cytidine kinase (EC 2.7.1.48). Genes: udk (SAMN05421790_10974, A0A1N7NKV2)
  cytidine + ATP = CMP + ADP + H(+) [RHEA:24674]
  uridine + ATP = UMP + ADP + H(+) [RHEA:16825]
